Reactions with no subsystem in Leucothrix mucor DSM 2157
Subsystem of EMBL GEMs Leucothrix mucor DSM 2157, a genome-scale metabolic model of Leucothrix mucor DSM 2157. It holds 16 reactions and 11 genes.

1. Oxygen Independent coproporphyrinogen-III oxidase
   2 S-Adenosyl-L-methionine + Coproporphyrinogen III + 2 Nicotinamide adenine dinucleotide phosphate - reduced + 2 Ferredoxin (oxidized form 4:2) => 2 CO2 + 2 5'-Deoxyadenosine + 2 H+ + 2 L-Methionine + 2 Nicotinamide adenine dinucleotide phosphate + Protoporphyrinogen IX + 2 Ferredoxin (reduced form 4:2)  (cytosol)
   Genes: WP_022953106.1

2. Biomass reaction
   0.000215957 10-Formyltetrahydrofolate + 0.497466 L-Alanine + 0.000215957 S-Adenosyl-L-methionine + 0.286451 L-Arginine + 0.233442 L-Asparagine + 0.233442 L-Aspartate + 52.4155 ATP + 0.00504062 Calcium + 0.00504062 Chloride + 0.000557809 Coenzyme A + 9.68419e-05 Co2+ + 0.129292 CTP + 0.000686609 Cu2+ + 0.0886878 L-Cysteine + 0.0253397 DATP + 0.0261638 DCTP + 0.0261638 DGTP + 0.0253397 DTTP + 0.000215957 Flavin adenine dinucleotide oxidized + 0.00650293 Fe2+ + 0.00756142 Fe3+ + 0.254849 L-Glutamine + 0.254849 L-Glutamate + 0.59329 Glycine + 0.208303 GTP + 47.0666 H2O + 0.0917461 L-Histidine + 0.281354 L-Isoleucine + 0.189029 Potassium + 0.436303 L-Leucine + 0.332324 L-Lysine + 0.148832 L-Methionine + 0.00840103 Magnesium + 0.000215957 5,10-Methylenetetrahydrofolate + 0.000669178 Mn2+ + 9.68419e-05 Menaquinol 8 + 0.00177318 Nicotinamide adenine dinucleotide + 0.000432883 Nicotinamide adenine dinucleotide phosphate + 0.179414 L-Phenylalanine + 0.214074 L-Proline + 0.000215957 Pyridoxal 5'-phosphate + 0.000215957 Riboflavin + 0.208977 L-Serine + 0.004201 Sulfate + 0.000215957 5,6,7,8-Tetrahydrofolate + 0.000215957 Thiamine diphosphate + 0.245675 L-Threonine + 0.0550478 L-Tryptophan + 0.133541 L-Tyrosine + 0.0968419 Undecaprenyl-diphospho-N-acetylmuramoyl-(N-acetylglucosamine)-L-ala-D-glu-meso-2,6-diaminopimeloyl-D-ala-D-ala + 0.139553 UTP + 0.409798 L-Valine + 0.000330231 Zinc => 52.2462 ADP + 52.2462 H+ + 52.242 Phosphate + 0.749462 Diphosphate  (cytosol)

3. CYSS2, EC 2.5.1.47
   O-Acetyl-L-serine + Thiosulfate => Acetate + S-Sulfo-L-cysteine  (cytosol)
   Genes: WP_022952276.1

4. Glutaredoxin reductase, EC 1.8.4.2
   Glutaredoxin (oxidized) + 2 Reduced glutathione => Glutaredoxin (reduced) + Oxidized glutathione  (cytosol)
   Genes: WP_022950637.1 or WP_022951978.1

5. 3 hydroxyacyl CoA dehydrogenase  acetoacetyl CoA
   Acetoacetyl-CoA + H+ + Nicotinamide adenine dinucleotide - reduced <=> Nicotinamide adenine dinucleotide + S 3 Hydroxybutyryl CoA  (cytosol)
   Genes: WP_022953370.1 or WP_026744963.1

6. 3 hydroxyacyl CoA dehydratase  3 hydroxybutanoyl CoA
   S 3 Hydroxybutyryl CoA <=> Crotonoyl-CoA + H2O  (cytosol)

7. Acetohydroxy acid isomeroreductase, EC 1.1.1.86
   (S)-2-Acetolactate + H+ + Nicotinamide adenine dinucleotide phosphate - reduced => (R)-2,3-Dihydroxy-3-methylbutanoate + Nicotinamide adenine dinucleotide phosphate  (cytosol)
   Genes: WP_022951435.1

8. 3-ketoacyl-CoA thiolase, EC 2.3.1.9
   3-Oxohexanoyl-CoA + Coenzyme A => Acetyl-CoA + Butanoyl-CoA  (cytosol)
   Genes: WP_022952526.1 or WP_022953366.1

9. Hydroxymethylglutaryl CoA synthase (ir), EC 2.3.3.10
   Acetoacetyl-CoA + Acetyl-CoA + H2O => Coenzyme A + H+ + Hydroxymethylglutaryl CoA  (cytosol)

10. 3-ketoacyl-CoA thiolase, EC 2.3.1.9
   3-Oxooctanoyl-CoA + Coenzyme A => Acetyl-CoA + Hexanoyl-CoA (n-C6:0CoA)  (cytosol)
   Genes: WP_022952526.1

11. 3-ketoacyl-CoA thiolase, EC 2.3.1.9
   3-Oxodecanoyl-CoA + Coenzyme A => Acetyl-CoA + Octanoyl-CoA (n-C8:0CoA)  (cytosol)
   Genes: WP_022952526.1

12. 3-ketoacyl-CoA thiolase, EC 2.3.1.9
   3-Oxododecanoyl-CoA + Coenzyme A => Acetyl-CoA + Decanoyl-CoA (n-C10:0CoA)  (cytosol)
   Genes: WP_022952526.1

13. 3-ketoacyl-CoA thiolase, EC 2.3.1.9
   3-Oxotetradecanoyl-CoA + Coenzyme A => Acetyl-CoA + Dodecanoyl-CoA (n-C12:0CoA)  (cytosol)
   Genes: WP_022952526.1

14. 3-ketoacyl-CoA thiolase, EC 2.3.1.9
   3-Oxohexadecanoyl-CoA + Coenzyme A => Acetyl-CoA + Tetradecanoyl-CoA (n-C14:0CoA)  (cytosol)
   Genes: WP_022952526.1

15. Phosphoglycerate mutase, EC 5.4.2.12
   3-Phospho-D-glycerate <=> D-Glycerate 2-phosphate  (cytosol)
   Genes: WP_026744920.1

16. Xylose isomerase, EC 5.3.1.5
   D-Fructose => D-Glucose  (cytosol)
   Genes: WP_026744738.1